MapMan bin: External stimuli response > drought > stomatal closure signalling
Species: Chenopodium quinoa
Database: MapMan bin assignment (PLAZA 5.0)
Identifier: 26.5.1
Parent bin: External stimuli response > drought
Child terms with annotated genes: External stimuli response > drought > stomatal closure signalling > histone methylase (CAU1/PRMT5) (2); External stimuli response > drought > stomatal closure signalling > calcium sensor (CAS) (2)

External stimuli response > drought > stomatal closure signalling > histone methylase (CAU1/PRMT5) (2):
LOC110683813, LOC110710133

External stimuli response > drought > stomatal closure signalling > calcium sensor (CAS) (2):
AUR62032166, LOC110726089
